A KEGG organism pathway
Organism: Phodopus roborovskii (desert hamster) (Eukaryotes > Animals > Mammals > Rodents)
Derived from the reference map by orthology, which does not show that the pathway is active here.

## Interactions and regulation (reference wiring, genes placed by orthology)
- L-Leucine inhibits Sesn2.
- Sesn2 inhibits Mios group (Mios, Seh1l, Wdr24, Wdr59, Sec13, 127218407 [SEC13]).
- Mios group inhibits Depdc5/Nprl2/Nprl3.
- Depdc5/Nprl2/Nprl3 inhibits Rragb/Rraga.
- Rragb/Rraga binds Rragd/Rragc.
- L-Arginine inhibits Castor1.
- Castor1 inhibits Mios group.
- Castor1 binds Castor2.
- Slc7a5 binds Slc3a2.
- AMP activates Prkaa1/Prkaa2.
- Prkaa1/Prkaa2 activates the complex of Tsc1/Tsc2 + Tbc1d7 by phosphorylation.
- Prkaa1/Prkaa2 inhibits Mtor by phosphorylation.
- The complex of Tsc1/Tsc2 + Tbc1d7 inhibits Rheb.
- Rheb activates Mtor.
- Mtor binds Mlst8, Telo2, Rptor and Tti1.
- Mtor activates Clip1, Grb10, Lpin1/Lpin3/Lpin2 and Rps6kb1/Rps6kb2 by phosphorylation.
- Mtor inhibits Ulk1/Ulk2 and Eif4ebp1 by phosphorylation.
- Telo2 binds Tti1.
- Eif4ebp1 inhibits Eif4e group (Eif4e, Eif4e2, Eif4e1b, 127223139 [EIF4E], 127224934 [EIF4E], 127227013 [EIF4E]).
- Rps6kb1/Rps6kb2 activates Eif4b and Rps6/127236638 [RP-S6e] by phosphorylation.
- The complex of Stk11 + Strada/Stradb + Cab39/Cab39l/127226335 [CAB39] activates Prkaa1/Prkaa2 by phosphorylation.
- Slc38a9/127234837 [SLC38A9] activates Lamtor1 group (Lamtor1, Lamtor2, Lamtor3, Lamtor4, Lamtor5, 127216227 [LAMTOR3]).
- Lamtor1 group activates the complex of Rragb/Rraga + Rragd/Rragc.
- The complex of Rragb/Rraga + Rragd/Rragc activates Mtor.
- Atp6v1a group (Atp6v1a, Atp6v1b1, Atp6v1b2, Atp6v1c1, Atp6v1c2, Atp6v1d, Atp6v1e2, Atp6v1e1, Atp6v1f, Atp6v1g3, Atp6v1g2, Atp6v1g1, Atp6v1h, 127225910 [ATPeV1G]) activates Lamtor1 group.
- Fnip1/Fnip2 binds Flcn.
- The complex of Flcn + Fnip1/Fnip2 activates the complex of Rragb/Rraga + Rragd/Rragc.
- Skp2 inhibits Rragb/Rraga by ubiquitination.
- Rnf152 inhibits Rragb/Rraga by ubiquitination.
- Wnt1 group (Wnt1, Wnt2, Wnt2b, Wnt3, Wnt3a, Wnt4, Wnt5a, Wnt5b, Wnt6, Wnt7b, Wnt7a, Wnt8b, Wnt8a, Wnt9b, Wnt9a, Wnt10b, Wnt10a, Wnt11, Wnt16) activates the complex of Fzd1 group (Fzd1, Fzd7, Fzd2, Fzd3, Fzd4, Fzd5, Fzd8, Fzd6, Fzd10, Fzd9) + Lrp6/Lrp5.
- The complex of Fzd1 group + Lrp6/Lrp5 activates Dvl1/Dvl2/Dvl3.
- Dvl1/Dvl2/Dvl3 inhibits Gsk3b.
- Gsk3b activates the complex of Tsc1/Tsc2 + Tbc1d7 by phosphorylation.
- Tnf activates Tnfrsf1a.
- Tnfrsf1a activates Ikbkb.
- Ikbkb inhibits the complex of Tsc1/Tsc2 + Tbc1d7 by phosphorylation.
- Fzd1 group binds Lrp6/Lrp5.
- Ddit4 activates the complex of Tsc1/Tsc2 + Tbc1d7.
- Deptor inhibits Mtor.
- Pten inhibits Phosphatidylinositol-3,4,5-trisphosphate by phosphorylation.
- Phosphatidylinositol-3,4,5-trisphosphate activates Pdpk1.
- Pdpk1 activates Akt3/Akt1/Akt2 by phosphorylation.
- Akt3/Akt1/Akt2 activates Chuk.
- Akt3/Akt1/Akt2 inhibits Akt1s1 and the complex of Tsc1/Tsc2 + Tbc1d7 by phosphorylation.
- Akt1s1 inhibits Rptor and Mtor.
- Chuk activates Mtor by phosphorylation.
- Mtor binds Rictor.
- Mtor activates Rhoa/127213106 [RHOA]/127235572 [RHOA], Prkca/Prkcb/Prkcg and Sgk1 by phosphorylation.
- Rictor binds Mapkap1 and Prr5l/Prr5.
- Igf1 activates Igf1r/Insr.
- Igf1r/Insr activates Grb2 and Irs1.
- Grb2 activates Sos1/Sos2.
- Sos1/Sos2 activates Hras/Kras/Nras.
- Hras/Kras/Nras activates Braf/Raf1.
- Braf/Raf1 activates Map2k1/Map2k2 by phosphorylation.
- Map2k1/Map2k2 activates Mapk1/Mapk3/127216731 [ERK] by phosphorylation.
- Mapk1/Mapk3/127216731 [ERK] activates Rps6ka1 group (Rps6ka1, Rps6ka3, Rps6ka6, Rps6ka2) by phosphorylation.
- Mapk1/Mapk3/127216731 [ERK] inhibits the complex of Tsc1/Tsc2 + Tbc1d7 by phosphorylation.
- Rps6ka1 group inhibits the complex of Tsc1/Tsc2 + Tbc1d7 by phosphorylation.
- Irs1 activates Pik3cd group (Pik3cd, Pik3ca, Pik3cb, Pik3r2, Pik3r1, Pik3r3) by phosphorylation.
- Pik3cd group activates Phosphatidylinositol-3,4,5-trisphosphate.
- Pik3cd group activates Mtor by phosphorylation.
- Grb10 inhibits Igf1r/Insr.
- Rps6kb1/Rps6kb2 inhibits Irs1 by phosphorylation.

## Genes
- Wnt2 (127215340): protein Wnt-2 [K00182]
- Wnt2b (127232990): protein Wnt-2b [K00182]
- Wnt3 (127217608): proto-oncogene Wnt-3 [K00312]
- Wnt3a (127219219): protein Wnt-3a [K00312]
- Wnt4 (127213162): protein Wnt-4 [K00408]
- Wnt5a (127216167): protein Wnt-5a isoform X1 [K00444]
- Wnt5b (127236243): protein Wnt-5b [K00444]
- Wnt6 (127226446): protein Wnt-6 [K00445]
- Wnt7b (127225908): protein Wnt-7b isoform X1 [K00572]
- Wnt7a (127236011): protein Wnt-7a [K00572]
- Wnt8b (127233528): protein Wnt-8b [K00714]
- Wnt8a (127235136): protein Wnt-8a [K00714]
- Pik3cd (127213428): phosphatidylinositol 4,5-bisphosphate 3-kinase catalytic subunit delta isoform [K00922; EC 2.7.1.153]
- Pik3ca (127223328): phosphatidylinositol 4,5-bisphosphate 3-kinase catalytic subunit alpha isoform isoform X1 [K00922; EC 2.7.1.153]
- Pik3cb (127238024): phosphatidylinositol 4,5-bisphosphate 3-kinase catalytic subunit beta isoform [K00922; EC 2.7.1.153]
- Wnt9b (127217615): protein Wnt-9b [K01064]
- Wnt9a (127219217): protein Wnt-9a [K01064]
- Pten (127233551): phosphatidylinositol 3,4,5-trisphosphate 3-phosphatase and dual-specificity protein phosphatase PTEN [K01110; EC 3.1.3.16, 3.1.3.48, 3.1.3.67]
- Wnt10b (127226037): protein Wnt-10b [K01357]
- Wnt10a (127226449): protein Wnt-10a [K01357]
- Wnt11 (127227939): protein Wnt-11 isoform X1 [K01384]
- Wnt16 (127215349): protein Wnt-16 [K01558]
- Atp6v1h (127231880): V-type H+-transporting ATPase subunit H [K02144]
- Atp6v1a (127227190): V-type proton ATPase catalytic subunit A [K02145; EC 7.1.2.2]
- Atp6v1b1 (127214721): V-type H+-transporting ATPase subunit B [K02147]
- Atp6v1b2 (127220198): V-type H+-transporting ATPase subunit B [K02147]
- Atp6v1c1 (127235208): V-type H+-transporting ATPase subunit C [K02148]
- Atp6v1c2 (127237596): V-type H+-transporting ATPase subunit C [K02148]
- Atp6v1d (127230901): V-type H+-transporting ATPase subunit D [K02149]
- Atp6v1e2 (127214921): V-type H+-transporting ATPase subunit E [K02150]
- Atp6v1e1 (127236161): V-type H+-transporting ATPase subunit E [K02150]
- Atp6v1f (127215388): V-type H+-transporting ATPase subunit F [K02151]
- Atp6v1g3 (127221192): V-type H+-transporting ATPase subunit G [K02152]
- Atp6v1g2 (127224350): V-type H+-transporting ATPase subunit G [K02152]
- Atp6v1g1 (127224874): V-type H+-transporting ATPase subunit G [K02152]
- 127225910: V-type H+-transporting ATPase subunit G [K02152]
- Fzd2 (127217097): frizzled-2 [K02235]
- Fzd3 (127230259): frizzled-3 isoform X1 [K02329]
- Dvl1 (127213404): segment polarity protein dishevelled homolog DVL-1 isoform X1 [K02353]
- Dvl2 (127219010): segment polarity protein dishevelled homolog DVL-2 [K02353]
- Dvl3 (127226966): segment polarity protein dishevelled homolog DVL-3 isoform X1 [K02353]
- Fzd4 (127227881): frizzled-4 [K02354]
- Fzd5 (127226378): frizzled-5 [K02375]
- Fzd8 (127237383): frizzled-8 [K02375]
- Fzd6 (127235211): frizzled-6 [K02376]
- Fzd1 (127214207): frizzled-1 [K02432]
- Fzd7 (127226344): frizzled-7 [K02432]
- Pik3r2 (127217216): phosphatidylinositol 3-kinase regulatory subunit beta [K02649]
- Pik3r1 (127220972): phosphatidylinositol 3-kinase regulatory subunit alpha [K02649]
- Pik3r3 (127225197): phosphatidylinositol 3-kinase regulatory subunit gamma isoform X1 [K02649]
- Prkca (127218483): protein kinase C alpha type isoform X1 [K02677; EC 2.7.11.13]
- Hras (127228530): GTPase HRas [K02833]
- Fzd10 (127236987): frizzled-10 [K02842]
- Fzd9 (127236998): frizzled-9 [K02842]
- Rps6 (127224923): 40S ribosomal protein S6 [K02991]
- 127236638: 40S ribosomal protein S6 [K02991]
- Lrp6 (127212967): low density lipoprotein receptor-related protein 5/6 [K03068]
- Lrp5 (127228607): low density lipoprotein receptor-related protein 5/6 [K03068]
- Gsk3b (127227159): glycogen synthase kinase-3 beta isoform X1 [K03083; EC 2.7.11.26]
- Sos1 (127217013): son of sevenless homolog 1 [K03099]
- Sos2 (127230645): son of sevenless homolog 2 isoform X1 [K03099]
- Tnf (127224347): tumor necrosis factor [K03156]
- Tnfrsf1a (127213032): tumor necrosis factor receptor superfamily member 1A [K03158]
- Wnt1 (127225589): proto-oncogene Wnt-1 [K03209]
- Eif4b (127226127): translation initiation factor 4B [K03258]
- Eif4e (127222941): eukaryotic translation initiation factor 4E [K03259]
- 127223139: eukaryotic translation initiation factor 4E [K03259]
- 127224934: eukaryotic translation initiation factor 4E-like [K03259]
- Eif4e2 (127226654): eukaryotic translation initiation factor 4E type 2 isoform X1 [K03259]
- 127227013: eukaryotic translation initiation factor 4E [K03259]
- Eif4e1b (127229419): eukaryotic translation initiation factor 4E type 1B [K03259]
- Skp2 (127220633): F-box and leucine-rich repeat protein 1 (S-phase kinase-associated protein 2) [K03875]
- Grb2 (127219174): growth factor receptor-bound protein 2 [K04364]
- Braf (127214235): serine/threonine-protein kinase B-raf [K04365; EC 2.7.11.1]
- Raf1 (127236205): RAF proto-oncogene serine/threonine-protein kinase isoform X1 [K04366; EC 2.7.11.1]
- Map2k1 (127231875): dual specificity mitogen-activated protein kinase kinase 1 isoform X1 [K04368; EC 2.7.12.2]
- Map2k2 (127216563): dual specificity mitogen-activated protein kinase kinase 2 [K04369; EC 2.7.12.2]
- 127216227: ragulator complex protein LAMTOR3 [K04370]
- Lamtor3 (127222963): ragulator complex protein LAMTOR3 [K04370]
- 127216731: mitogen-activated protein kinase 1 [K04371; EC 2.7.11.24]
- Mapk1 (127226948): mitogen-activated protein kinase 1 [K04371; EC 2.7.11.24]
- Mapk3 (127228340): mitogen-activated protein kinase 3 isoform X1 [K04371; EC 2.7.11.24]
- Rps6ka1 (127213392): ribosomal protein S6 kinase alpha-1 isoform X1 [K04373; EC 2.7.11.1]
- Rps6ka3 (127216119): ribosomal protein S6 kinase alpha-3 isoform X1 [K04373; EC 2.7.11.1]
- Rps6ka6 (127226602): ribosomal protein S6 kinase alpha-6 [K04373; EC 2.7.11.1]
- Rps6ka2 (127237637): ribosomal protein S6 kinase alpha-2 isoform X1 [K04373; EC 2.7.11.1]
- Akt3 (127223664): RAC-gamma serine/threonine-protein kinase isoform X1 [K04456; EC 2.7.11.1]
- Akt1 (127231187): RAC-alpha serine/threonine-protein kinase [K04456; EC 2.7.11.1]
- Akt2 (127239025): RAC-beta serine/threonine-protein kinase [K04456; EC 2.7.11.1]
- Chuk (127233576): inhibitor of nuclear factor kappa-B kinase subunit alpha isoform X1 [K04467; EC 2.7.11.10]
- 127213106: Ras homolog gene family, member A [K04513]
- 127235572: Ras homolog gene family, member A [K04513]
- Rhoa (127236589): transforming protein RhoA [K04513]
- Insr (127237189): insulin receptor isoform X1 [K04527; EC 2.7.10.1]
- Rps6kb1 (127224001): ribosomal protein S6 kinase beta-1 isoform X1 [K04688; EC 2.7.11.1]
- Rps6kb2 (127228636): ribosomal protein S6 kinase beta-2 [K04688; EC 2.7.11.1]
- Igf1r (127238044): insulin-like growth factor 1 receptor [K05087; EC 2.7.10.1]
- Igf1 (127237898): insulin-like growth factor 1 [K05459]
- Pdpk1 (127219578): 3-phosphoinositide-dependent protein kinase 1 isoform X1 [K06276; EC 2.7.11.1]
- Slc3a2 (127228802): 4F2 cell-surface antigen heavy chain [K06519]
- Prkaa1 (127220610): 5'-AMP-activated protein kinase catalytic subunit alpha-1 [K07198; EC 2.7.11.31]
- Prkaa2 (127224997): 5'-AMP-activated protein kinase catalytic subunit alpha-2 [K07198; EC 2.7.11.31]
- Mtor (127213510): serine/threonine-protein kinase mTOR [K07203; EC 2.7.11.1]
- Rptor (127220055): regulatory-associated protein of mTOR [K07204]
- Eif4ebp1 (127220381): eukaryotic translation initiation factor 4E-binding protein 1 [K07205]
- Tsc1 (127222678): hamartin isoform X1 [K07206]
- Tsc2 (127219556): tuberin isoform X1 [K07207]
- Rheb (127235802): GTP-binding protein Rheb [K07208]
- Ikbkb (127220313): inhibitor of nuclear factor kappa-B kinase subunit beta isoform X1 [K07209; EC 2.7.11.10]
- Stk11 (127216634): serine/threonine-protein kinase STK11 isoform X1 [K07298; EC 2.7.11.1]
- Kras (127213087): GTPase KRas isoform X1 [K07827]
- Nras (127233129): GTPase NRas [K07828]
- Mlst8 (127219561): target of rapamycin complex subunit LST8 isoform X1 [K08266]
- Rictor (127220619): rapamycin-insensitive companion of mTOR [K08267]
- Ulk2 (127219160): serine/threonine-protein kinase ULK2 isoform X1 [K08269; EC 2.7.11.1]
- Ddit4 (127223999): DNA-damage-inducible transcript 4 [K08270]
- Strada (127218122): STE20-related kinase adapter protein alpha isoform X1 [K08271]
- 127226335: calcium binding protein 39 [K08272]
- Cab39 (127226525): calcium binding protein 39 [K08272]
- Cab39l (127230321): calcium binding protein 39 [K08272]
- Flcn (127219206): folliculin [K09594]
- Clip1 (127216096): CAP-Gly domain-containing linker protein 1 [K10421]
- Telo2 (127219525): telomere length regulation protein [K11137]
- Sgk1 (127215060): serine/threonine-protein kinase Sgk1 isoform X1 [K13302; EC 2.7.11.1]
- Slc7a5 (127234623): large neutral amino acids transporter small subunit 1 [K13780]
- 127218407: protein transport protein SEC13 [K14004]
- Sec13 (127236129): protein transport protein SEC13 [K14004]
- Seh1l (127234317): nucleoporin SEH1 [K14299]
- Slc38a9 (127221153): solute carrier family 38 (sodium-coupled neutral amino acid transporter), member 9 [K14995]
- 127234837: solute carrier family 38 (sodium-coupled neutral amino acid transporter), member 9 [K14995]
- Rnf152 (127236279): E3 ubiquitin-protein ligase RNF152 [K15705; EC 2.3.2.27]
- Lpin1 (127219994): phosphatidate phosphatase LPIN1 isoform X1 [K15728; EC 3.1.3.4]
- Lpin3 (127224312): phosphatidate phosphatase LPIN3 [K15728; EC 3.1.3.4]
- Lpin2 (127226786): phosphatidate phosphatase LPIN2 isoform X1 [K15728; EC 3.1.3.4]
- Irs1 (127226500): insulin receptor substrate 1 [K16172]
- Akt1s1 (127213931): proline-rich AKT1 substrate 1 isoform X1 [K16184]
- Rragb (127218448): Ras-related GTP-binding protein A/B [K16185]
- Rraga (127224921): Ras-related GTP-binding protein A/B [K16185]
- Rragd (127224469): Ras-related GTP-binding protein C/D [K16186]
- Rragc (127225320): Ras-related GTP-binding protein C/D [K16186]
- Lamtor5 (127216897): ragulator complex protein LAMTOR5 [K16344]
- Stradb (127226339): STE20-related kinase adapter protein beta isoform X1 [K17532]
- Prkcb (127228289): protein kinase C beta type [K19662; EC 2.7.11.13]
- Prkcg (127238613): protein kinase C gamma type [K19663; EC 2.7.11.13]
- Grb10 (127233991): growth factor receptor-bound protein 10 [K20064]
- Sesn2 (127225466): sestrin 2 [K20394]
- Tbc1d7 (127229294): TBC1 domain family member 7 [K20396]
- Lamtor1 (127227999): ragulator complex protein LAMTOR1 [K20397]
- Lamtor2 (127233053): ragulator complex protein LAMTOR2 [K20398]
- Lamtor4 (127237183): ragulator complex protein LAMTOR4 [K20399]
- Fnip1 (127219280): folliculin-interacting protein 1 [K20400]
- Fnip2 (127233048): folliculin-interacting protein 2 [K20401]
- Deptor (127235387): DEP domain-containing mTOR-interacting protein [K20402]
- Tti1 (127224540): TELO2-interacting protein 1 [K20403]
- Depdc5 (127233816): SEA/GATOR complex protein SEA1/DEPDC5 [K20404]
- Nprl2 (127236953): nitrogen permease regulator 2 [K20405]
- Nprl3 (127219460): nitrogen permease regulator 3 [K20406]
- Mios (127216451): SEA/GATOR complex protein SEA4/MIOS [K20407]
- Wdr24 (127219498): SEA/GATOR complex protein SEA2/WDR24 [K20408]
- Wdr59 (127234666): SEA/GATOR complex protein SEA3/WDR59 [K20409]
- Mapkap1 (127222803): target of rapamycin complex 2 subunit MAPKAP1/AVO1 [K20410]
- Prr5l (127222194): proline-rich protein 5 [K20411]
- Prr5 (127225900): proline-rich protein 5 [K20411]
- Ulk1 (127215928): serine/threonine-protein kinase ULK1 [K21357; EC 2.7.11.1]
- Castor1 (127233697): cytosolic arginine sensor for mTORC1 subunit 1 [K23080]
- Castor2 (127236899): cytosolic arginine sensor for mTORC1 subunit 2 [K23081]

The pathway described above: mTOR signaling pathway - Phodopus roborovskii (desert hamster)
KEGG pathway prob04150
Class: Environmental Information Processing > Signal transduction
